1-deoxy-D-xylulose 5-phosphate biosynthesis in Fontibacillus panacisegetis

Class: Metabolic intermediate biosynthesis. Proteins placed by automatic annotation (unreviewed entries).

Sub-pathway: 1-deoxy-D-xylulose 5-phosphate from D-glyceraldehyde 3-phosphate and pyruvate
Step 1 of 1: 1-deoxy-D-xylulose-5-phosphate synthase (EC 2.2.1.7). Genes: dxs (SAMN04488542_12526, A0A1G7R8A8), dxs (FHR92_004903, A0A7W3SY67)
  D-glyceraldehyde 3-phosphate + pyruvate + H(+) = 1-deoxy-D-xylulose 5-phosphate + CO2 [RHEA:12605]
